A KEGG organism pathway
Organism: Rattus norvegicus (rat) (Eukaryotes > Animals > Mammals > Rodents)
The steps and any description are KEGG's general ones. This genome's genes are matched to them by orthology.

Reactions:
cis-4-Hydroxy-D-proline => 1-Pyrroline-4-hydroxy-2-carboxylate. cis-4-Hydroxy-D-proline + Oxygen <=> 1-Pyrroline-4-hydroxy-2-carboxylate + Hydrogen peroxide (R04221, EC 1.4.3.3). Catalysed by D-amino-acid oxidase: Dao (114027).
D-Ornithine => 5-Amino-2-oxopentanoic acid. D-Ornithine + H2O + Oxygen <=> 5-Amino-2-oxopentanoic acid + Ammonia + Hydrogen peroxide (R02457, EC 1.4.3.3). Catalysed by D-amino-acid oxidase: Dao.
D-Arginine => 5-Guanidino-2-oxopentanoate. D-Arginine + H2O + Oxygen <=> 5-Guanidino-2-oxopentanoate + Ammonia + Hydrogen peroxide (R02923, EC 1.4.3.3). Catalysed by D-amino-acid oxidase: Dao.
D-Aspartate => Oxaloacetate. D-Aspartate + H2O + Oxygen <=> Oxaloacetate + Ammonia + Hydrogen peroxide (R00359, EC 1.4.3.1). Catalysed by D-aspartate oxidase: Ddo (685325).
D-Glutamine => D-Glutamate. D-Glutamine + H2O <=> D-Glutamate + Ammonia (R01579, EC 3.5.1.2). Catalysed by glutaminase: Gls2 (192268), Gls (24398).
D-Glutamate => 5-Oxo-D-proline. D-Glutamate <=> 5-Oxo-D-proline + H2O (R01583, EC 4.2.1.48). Catalysed by D-glutamate cyclase: Dglucy (362769).
L-Serine <=> D-Serine (R00589, EC 5.1.1.18). Catalysed by serine racemase: Srr (303306).
D-Proline => 1-Pyrroline-2-carboxylate. D-Proline + Oxygen <=> 1-Pyrroline-2-carboxylate + Hydrogen peroxide (R02894, EC 1.4.3.3). Catalysed by D-amino-acid oxidase: Dao.

Compounds on the reference map, across all species:
Pyruvate; L-Glutamate; 2-Oxoglutarate; Oxaloacetate; Glycine; L-Alanine; L-Lysine; L-Aspartate; L-Arginine; L-Glutamine; L-Serine; L-Methionine; L-Ornithine; L-Phenylalanine; Acetaldehyde; L-Cysteine; D-Alanine; Putrescine; L-Histidine; L-Proline; Phenylpyruvate; L-Threonine; D-Glutamate; D-Aspartate; 5-Aminopentanoate; 2,5-Dioxopentanoate; D-Ornithine; N-Acetyl-L-glutamate; LL-2,6-Diaminoheptanedioate; meso-2,6-Diaminoheptanedioate; UDP-N-acetylmuramoyl-L-alanyl-D-glutamate; D-Lysine; D-Serine; D-Proline; D-Arginine; D-Cysteine; D-Glutamine; D-Threonine; D-Methionine; D-Alanyl-D-alanine; 5-Amino-2-oxopentanoic acid; Hydroxyproline; 4-Methylthio-2-oxobutanoic acid; Bacitracin; Cadaverine; D-Lombricine; 5-Oxo-D-proline; D-Phenylalanine; N-Phospho-D-lombricine; 6-Amino-2-oxohexanoate; 2-Amino-4-oxopentanoic acid; cis-4-Hydroxy-D-proline; 1-Pyrroline-2-carboxylate; 5-Guanidino-2-oxopentanoate; 5-D-Glutamyl-D-glutamyl-peptide; (2R,4S)-2,4-Diaminopentanoate; O-D-Alanyl-poly(ribitol phosphate); 1-Pyrroline-4-hydroxy-2-carboxylate; D-Alanyl-alanyl-poly(glycerolphosphate); (2R,5S)-2,5-Diaminohexanoate; N-Acetyl-D-phenylalanine; 2-Amino-5-oxohexanoate; Linatine; 2-Oxo-4-hydroxy-5-aminovalerate; Pyrrole-2-carboxylate; D-Histidine; Staphylopine; (2S)-2-Amino-4-{[(1R)-1-carboxy-2-(1H-imidazol-4-yl)ethyl]amino}butanoate; N-Acetyl-D-glutamate

Name of this pathway: D-Amino acid metabolism - Rattus norvegicus (rat)
KEGG pathway rno00470
Class: Metabolism > Metabolism of other amino acids

Related pathways:
Glycolysis / Gluconeogenesis; Citrate cycle (TCA cycle); Alanine, aspartate and glutamate metabolism; Glycine, serine and threonine metabolism; Cysteine and methionine metabolism; Lysine degradation; Arginine and proline metabolism; Histidine metabolism; Phenylalanine metabolism; Pyruvate metabolism

References:
Miyamoto T and Homma H. D-Amino acid metabolism in bacteria. J Biochem 170:5-13 (2021) PMID:33788945
Ghssein G et al. Biosynthesis of a broad-spectrum nicotianamine-like metallophore in Staphylococcus aureus. Science 352:1105-9 (2016) PMID:27230378
